Organism: Brevibacterium siliguriense. Proteins placed by automatic annotation (unreviewed entries).

Sub-pathway: (S)-3-hydroxy-3-methylglutaryl-CoA from (R)-mevalonate
Step 1 of 1: hydroxymethylglutaryl-CoA reductase (EC 1.1.1.88). Genes: SAMN04489752_0635 (A0A1H1N5C0)
  (R)-mevalonate + 2 NAD(+) + CoA = (3S)-3-hydroxy-3-methylglutaryl-CoA + 2 NADH + 2 H(+) [RHEA:14833]

Pathway: (R)-mevalonate degradation (metabolic intermediate metabolism) in Brevibacterium siliguriense.
